A KEGG organism pathway
Organism: Pectobacterium parmentieri RNS 08-42-1A (Prokaryotes > Bacteria > Enterobacteria > Pectobacterium)
The steps and any description are KEGG's general ones. This genome's genes are matched to them by orthology.

[Reactions]
sn-Glycerol 3-phosphate => 1-Acyl-sn-glycerol 3-phosphate. sn-Glycerol 3-phosphate + Acyl-CoA <=> 1-Acyl-sn-glycerol 3-phosphate + CoA (R00851, EC 2.3.1.15). Catalysed by glycerol-3-phosphate O-acyltransferase: A8F97_15305.
1-Acyl-sn-glycerol 3-phosphate => Phosphatidate. Phosphatidate + CoA <=> 1-Acyl-sn-glycerol 3-phosphate + Acyl-CoA (R02241, EC 2.3.1.51). Catalysed by 1-acyl-sn-glycerol-3-phosphate acyltransferase: A8F97_16675.
Glycerol => sn-Glycerol 3-phosphate. ATP + Glycerol <=> ADP + sn-Glycerol 3-phosphate (R00847, EC 2.7.1.30). Catalysed by glycerol kinase: A8F97_17545.
Acyl phosphate + sn-Glycerol 3-phosphate => 1-Acyl-sn-glycerol 3-phosphate. Acyl phosphate + sn-Glycerol 3-phosphate <=> 1-Acyl-sn-glycerol 3-phosphate + Orthophosphate (R12241, EC 2.3.1.275). Catalysed by acyl phosphate:glycerol-3-phosphate acyltransferase: A8F97_00780.
1,2-Diacyl-sn-glycerol => Phosphatidate. ATP + 1,2-Diacyl-sn-glycerol <=> ADP + Phosphatidate (R02240, EC 2.7.1.107). Catalysed by diacylglycerol kinase (ATP): A8F97_15300.
Digalactosyl-diacylglycerol => 1,2-Diacyl-3-beta-D-galactosyl-sn-glycerol. Digalactosyl-diacylglycerol + H2O <=> 1,2-Diacyl-3-beta-D-galactosyl-sn-glycerol + D-Galactose (R04470, EC 3.2.1.22). Catalysed by alpha-galactosidase: A8F97_14705.
D-Glycerate => 2-Phospho-D-glycerate. D-Glycerate + ATP <=> 2-Phospho-D-glycerate + ADP (R08572, EC 2.7.1.165). Catalysed by glycerate 2-kinase: A8F97_00870, A8F97_00530.
Acyl-[acyl-carrier protein] => Acyl phosphate. Acyl-[acyl-carrier protein] + Orthophosphate <=> Acyl phosphate + Acyl-carrier protein (R12240, EC 2.3.1.274). Catalysed by phosphate acyltransferase: A8F97_04585.

The pathway described above: Glycerolipid metabolism - Pectobacterium parmentieri RNS 08-42-1A
KEGG pathway ppar00561
Class: Metabolism > Lipid metabolism
